Chromatin organisation > DNA methylation > RNA-directed DNA methylation (RdDM) pathway > DNA methylation accessory complex (DDR) > component RDM1
Acer truncatum, MapMan bin assignment (PLAZA 5.0)

Identifier: 12.5.1.14.3
Parent bin: Chromatin organisation > DNA methylation > RNA-directed DNA methylation (RdDM) pathway > DNA methylation accessory complex (DDR)

Genes assigned to this bin (5):
Atru.chr1.2916 Atru.chr1.2920 Atru.chr4.2392 Atru.chr4.2417 Atru.chr7.913
